Organism: Vicugna pacos. Proteins placed by automatic annotation (unreviewed entries).

Member: aminocarboxymuconate-semialdehyde decarboxylase (EC 4.1.1.45). Genes: ACMSD (A0A6I9HWD0)
  (2Z,4Z)-2-amino-3-carboxymuconate 6-semialdehyde + H(+) = 2-aminomuconate 6-semialdehyde + CO2 [RHEA:16557]

Pathway: quinolate metabolism (secondary metabolite metabolism) in Vicugna pacos.
